Organism: Methylobacterium variabile. Proteins placed by automatic annotation (unreviewed entries).

Member: molybdopterin synthase (EC 2.8.1.12). Genes: VQ02_15425 (A0A0J6SMH9)
  2 [molybdopterin-synthase sulfur-carrier protein]-C-terminal-Gly-aminoethanethioate + cyclic pyranopterin phosphate + H2O = molybdopterin + 2 [molybdopterin-synthase sulfur-carrier protein]-C-terminal Gly-Gly + 2 H(+) [RHEA:26333]
Member: molybdopterin molybdotransferase (EC 2.10.1.1). Genes: VQ02_17195 (A0A0J6SPM9), VQ02_17200 (A0A0J6SQD9), VQ02_03015 (A0A0J6VT98)
  adenylyl-molybdopterin + molybdate = Mo-molybdopterin + AMP + H(+) [RHEA:35047]
Member: GTP 3',8-cyclase (EC 4.1.99.22). Genes: moaA (VQ02_26820, A0A0J6SCQ3)
  GTP + AH2 + S-adenosyl-L-methionine = (8S)-3',8-cyclo-7,8-dihydroguanosine 5'-triphosphate + 5'-deoxyadenosine + L-methionine + A + H(+) [RHEA:49576]
Member: cyclic pyranopterin monophosphate synthase (EC 4.6.1.17). Genes: moaC (VQ02_03010, A0A0J6T4X4)
  (8S)-3',8-cyclo-7,8-dihydroguanosine 5'-triphosphate = cyclic pyranopterin phosphate + diphosphate [RHEA:49580]
Other members. Genes: VQ02_24035 (A0A0J6SAU0), VQ02_03825 (A0A0J6VSC9)

Pathway: molybdopterin biosynthesis (cofactor biosynthesis) in Methylobacterium variabile.
